# Carbon fixation pathways in prokaryotes - Mycolicibacterium celeriflavum
KEGG pathway mcee00720
Organism: Mycolicibacterium celeriflavum (Prokaryotes > Bacteria > Actinomycetota > Mycolicibacterium)
Genes are placed on KEGG's reference pathway by orthology. The organism may not use every step.
Only part of this genome's gene assignments is listed here.
Class: Metabolism > Energy metabolism

[Phosphate acetyltransferase-acetate kinase pathway, acetyl-CoA => acetate (module M00579, complete in this genome)]
Step 1: Acetyl-CoA <=> Acetyl phosphate. Acetyl-CoA + Orthophosphate <=> CoA + Acetyl phosphate (R00230, EC 2.3.1.8). Catalysed by phosphate acetyltransferase: pta (MCEL_28320).
Step 2: Acetyl phosphate <=> Acetate. ATP + Acetate <=> ADP + Acetyl phosphate (R00315, EC 2.7.2.1). Catalysed by acetate kinase: ackA (MCEL_28310).

[Reductive citrate cycle (Arnon-Buchanan cycle) (module M00173, partly present)]
Step 1: Acetyl-CoA => Pyruvate. 2 Reduced ferredoxin + Acetyl-CoA + CO2 + 2 H+ <=> 2 Oxidized ferredoxin + Pyruvate + CoA (R01196, EC 1.2.7.11). Catalysed by 2-oxoglutarate/2-oxoacid ferredoxin oxidoreductase subunit alpha: MCEL_01690; 2-oxoglutarate/2-oxoacid ferredoxin oxidoreductase subunit beta: orB (MCEL_01700).
Step 2: Pyruvate => Phosphoenolpyruvate. Reaction R00199 or R00206.
Step 3: Phosphoenolpyruvate => Oxaloacetate. Orthophosphate + Oxaloacetate <=> H2O + Phosphoenolpyruvate + CO2 (R00345, EC 4.1.1.31). Catalysed by phosphoenolpyruvate carboxylase: ppc (MCEL_11300).
- Alternative to steps 2-3: Pyruvate => Oxaloacetate. ATP + Pyruvate + HCO3- <=> ADP + Orthophosphate + Oxaloacetate (R00344, EC 6.4.1.1). Catalysed by pyruvate carboxylase: pyc (MCEL_16130).
Step 4: Oxaloacetate => (S)-Malate. (S)-Malate + NAD+ <=> Oxaloacetate + NADH + H+ (R00342, EC 1.1.1.37). Catalysed by malate dehydrogenase: mdh (MCEL_45560).
Step 5: (S)-Malate <=> Fumarate. (S)-Malate <=> Fumarate + H2O (R01082, EC 4.2.1.2). Catalysed by fumarate hydratase, class II: fumC (MCEL_43990).
Step 6: Fumarate <=> Succinate. Quinone + Succinate <=> Hydroquinone + Fumarate (R02164, EC 1.3.5.1). Catalysed by succinate dehydrogenase flavoprotein subunit: sdhA_1 (MCEL_21210), sdhA_2 (MCEL_29690); succinate dehydrogenase iron-sulfur subunit: sdhB (MCEL_21220), MCEL_29700; succinate dehydrogenase cytochrome b subunit: sdhC (MCEL_21190); succinate dehydrogenase membrane anchor subunit: MCEL_21200.
Step 7: Succinate => Succinyl-CoA. ATP + Succinate + CoA <=> ADP + Orthophosphate + Succinyl-CoA (R00405, EC 6.2.1.5). Catalysed by succinyl-CoA synthetase alpha subunit: sucD (MCEL_42120); succinyl-CoA synthetase beta subunit: sucC (MCEL_42110).
Step 8: Succinyl-CoA => 2-Oxoglutarate. 2 Reduced ferredoxin + Succinyl-CoA + CO2 + 2 H+ <=> 2 Oxidized ferredoxin + 2-Oxoglutarate + CoA (R01197, EC 1.2.7.11, 1.2.7.3). Catalysed by 2-oxoglutarate/2-oxoacid ferredoxin oxidoreductase subunit alpha: MCEL_01690; 2-oxoglutarate/2-oxoacid ferredoxin oxidoreductase subunit beta: orB.
Step 9: 2-Oxoglutarate => Isocitrate. Isocitrate + NADP+ <=> 2-Oxoglutarate + CO2 + NADPH + H+ (R00267, EC 1.1.1.42). Catalysed by isocitrate dehydrogenase: MCEL_21420.
Step 10: Isocitrate => cis-Aconitate. Isocitrate <=> cis-Aconitate + H2O (R01900, EC 4.2.1.3). Catalysed by aconitate hydratase A / 2-methylisocitrate dehydratase: acn (MCEL_10990), MCEL_31800.
Step 11: cis-Aconitate => Citrate. Citrate <=> cis-Aconitate + H2O (R01325, EC 4.2.1.3). Catalysed by aconitate hydratase A / 2-methylisocitrate dehydratase: acn, MCEL_31800.
Step 12: Citrate => (3S)-Citryl-CoA. Reaction R01322.
Step 13: (3S)-Citryl-CoA => Oxaloacetate + Acetyl-CoA. Reaction R00354.

[Further reactions]
- Acetyl-CoA => Malonyl-CoA. ATP + Acetyl-CoA + HCO3- <=> ADP + Orthophosphate + Malonyl-CoA (R00742, EC 6.4.1.2). Catalysed by acetyl-CoA carboxylase biotin carboxyl carrier protein: MCEL_19860.
- (S)-Methylmalonyl-CoA => (R)-Methylmalonyl-CoA. (R)-Methylmalonyl-CoA <=> (S)-Methylmalonyl-CoA (R02765, EC 5.1.99.1). Catalysed by methylmalonyl-CoA/ethylmalonyl-CoA epimerase: MCEL_03730, mce (MCEL_46850).
- (R)-Methylmalonyl-CoA <=> Succinyl-CoA (R00833, EC 5.4.99.2). Catalysed by methylmalonyl-CoA mutase: MCEL_10820, mutA (MCEL_10830); methylmalonyl-CoA mutase, N-terminal domain: MCEL_47350; methylmalonyl-CoA mutase, C-terminal domain: MCEL_47360.
- 2-Methylfumaryl-CoA <=> 3-Methylfumaryl-CoA (R09283, EC 5.4.1.3). Catalysed by 2-methylfumaryl-CoA isomerase: MCEL_15590.
- Acetoacetyl-CoA => Acetyl-CoA. 2 Acetyl-CoA <=> CoA + Acetoacetyl-CoA (R00238, EC 2.3.1.16, 2.3.1.9). Catalysed by acetyl-CoA C-acetyltransferase: MCEL_00350, MCEL_07880, MCEL_17660, MCEL_17790, MCEL_17910, MCEL_29830, MCEL_36070, fadA6 (MCEL_37970), fadA5 (MCEL_38090), MCEL_38460, MCEL_40170, MCEL_42130, MCEL_43700, MCEL_46860, atoB (MCEL_47460).
- 10-Formyltetrahydrofolate => 5,10-Methenyltetrahydrofolate. 5,10-Methenyltetrahydrofolate + H2O <=> 10-Formyltetrahydrofolate + H+ (R01655, EC 3.5.4.9). Catalysed by methylenetetrahydrofolate dehydrogenase (NADP+) / methenyltetrahydrofolate cyclohydrolase: folD (MCEL_21520).
- 5,10-Methenyltetrahydrofolate => 5,10-Methylenetetrahydrofolate. 5,10-Methylenetetrahydrofolate + NADP+ <=> 5,10-Methenyltetrahydrofolate + NADPH (R01220, EC 1.5.1.5). Catalysed by methylenetetrahydrofolate dehydrogenase (NADP+) / methenyltetrahydrofolate cyclohydrolase: folD.
- Acetate => Acetyl-CoA. ATP + Acetate + CoA <=> AMP + Diphosphate + Acetyl-CoA (R00235, EC 6.2.1.1). Catalysed by acetyl-CoA synthetase: MCEL_36820.

[Modules complete in this genome]
- Phosphate acetyltransferase-acetate kinase pathway, acetyl-CoA => acetate (M00579)
